Organism: Kaistia soli DSM 19436. Proteins placed by automatic annotation (unreviewed entries).

Member: glucose-1-phosphate adenylyltransferase (EC 2.7.7.27). Genes: glgC (SAMN02745157_1293, A0A1M4XMT5)
  alpha-D-glucose 1-phosphate + ATP + H(+) = ADP-alpha-D-glucose + diphosphate [RHEA:12120]
Member: starch synthase (EC 2.4.1.21). Genes: glgA (SAMN02745157_1292, A0A1M4XM48), glgA (SAMN02745157_1296, A0A1M4XMN0)
  [(1->4)-alpha-D-glucosyl](n) + ADP-alpha-D-glucose = [(1->4)-alpha-D-glucosyl](n+1) + ADP + H(+) [RHEA:18189]
Other members. Genes: glgB (SAMN02745157_1294, A0A1M4XMP7)

Pathway: glycogen biosynthesis (glycan biosynthesis) in Kaistia soli DSM 19436.
